One subsystem of AGORA2 Bacteroides stercoris ERR2230094, a genome-scale metabolic model of Bacteroides stercoris ERR2230094, version 2.01: 12 reactions and 11 genes.

- D-ribulose 5-phosphate(2-) => 3,4-dihydroxy-2-butanone 4-phosphate + Formate + proton in the cytosol. 3,4-Dihydroxy-2-butanone-4-phosphate synthase (EC 4.1.99.12), encoded by ERR2230094.contigs.RAST.CDS.928 and ERR2230094.contigs.RAST.CDS.928.
- 4-(1-D-Ribitylamino)-5-aminouracil + 3,4-dihydroxy-2-butanone 4-phosphate => 6,7-Dimethyl-8-(1-D-ribityl)lumazine + 2 Water + hydrogenphosphate in the cytosol. riboflavin synthase (EC 2.5.1.9), encoded by ERR2230094.contigs.RAST.CDS.3009.
- 2 6,7-Dimethyl-8-(1-D-ribityl)lumazine => 4-(1-D-Ribitylamino)-5-aminouracil + Riboflavin in the cytosol. riboflavin synthase (EC 2.5.1.9), encoded by ERR2230094.contigs.RAST.CDS.1676.
- ATP + Riboflavin => ADP + FMN + proton in the cytosol. Riboflavin Kinase (EC 2.7.1.26), encoded by ERR2230094.contigs.RAST.CDS.1246 and ERR2230094.contigs.RAST.CDS.1246.
- ATP + FMN + proton => Flavin adenine dinucleotide oxidized + Diphosphate in the cytosol. FMN Adenylyltransferase (EC 2.7.7.2), encoded by ERR2230094.contigs.RAST.CDS.1246 and ERR2230094.contigs.RAST.CDS.1246.
- 4 Fe2+ + 4 proton + O2 => 4 Fe3+ + 2 Water in the cytosol. Ferroxidase (EC 1.16.3.1), encoded by ERR2230094.contigs.RAST.CDS.10.
- GTP + 3 Water => 2,5-Diamino-6-hydroxy-4-(5-phosphoribosylamino)-pyrimidine + Formate + 2 proton + Diphosphate in the cytosol. GTP cyclohydrolase II (EC 3.5.4.25), encoded by ERR2230094.contigs.RAST.CDS.928.
- 2,5-Diamino-6-hydroxy-4-(5-phosphoribosylamino)-pyrimidine + Water + proton => 5-Amino-6-(5-phosphoribosylamino)uracil + Ammonium in the cytosol. diaminohydroxyphosphoribosylaminopyrimidine deaminase (EC 3.5.4.26), encoded by ERR2230094.contigs.RAST.CDS.1819 and ERR2230094.contigs.RAST.CDS.1819.
- 5-Amino-6-(5-phosphoribosylamino)uracil + proton + Nicotinamide adenine dinucleotide phosphate - reduced => 5-Amino-6-(5-phosphoribitylamino)uracil + Nicotinamide adenine dinucleotide phosphate in the cytosol. 5-amino-6-(5-phosphoribosylamino)uracil reductase (EC 1.1.1.193), encoded by ERR2230094.contigs.RAST.CDS.1819.
- 5-Amino-6-(5-phosphoribitylamino)uracil + Water => 4-(1-D-Ribitylamino)-5-aminouracil + hydrogenphosphate in the cytosol. pyrimidine phosphatase (EC 3.1.3.-), no gene assigned.
- ATP + GTP => AMP + Guanosine 3-diphosphate 5-triphosphate + proton in the cytosol. GTP diphosphokinase (EC 2.7.6.5), encoded by ERR2230094.contigs.RAST.CDS.992 or ERR2230094.contigs.RAST.CDS.307.
- Water + NMN => hydrogenphosphate + N-Ribosylnicotinamide in the cytosol. 5-Nucleotidase (dTMP) (EC 3.1.3.35, 3.1.3.5, 3.1.3.89), encoded by ERR2230094.contigs.RAST.CDS.2799 or ERR2230094.contigs.RAST.CDS.891 or ERR2230094.contigs.RAST.CDS.890.

Genes: ERR2230094.contigs.RAST.CDS.1819, ERR2230094.contigs.RAST.CDS.928, ERR2230094.contigs.RAST.CDS.10, ERR2230094.contigs.RAST.CDS.1246, ERR2230094.contigs.RAST.CDS.992, ERR2230094.contigs.RAST.CDS.307, ERR2230094.contigs.RAST.CDS.2799, ERR2230094.contigs.RAST.CDS.891, ERR2230094.contigs.RAST.CDS.890, ERR2230094.contigs.RAST.CDS.3009, ERR2230094.contigs.RAST.CDS.1676

Subsystem: Vitamin B2 metabolism